MapMan bin: Cell cycle organisation > cell cycle control > regulation > MuvB/DREAM regulatory complexes
Species: Citrus clementina
Database: MapMan bin assignment (PLAZA 5.0)
Identifier: 13.1.2.1
Parent bin: Cell cycle organisation > cell cycle control > regulation
Child terms with annotated genes: Cell cycle organisation > cell cycle control > regulation > MuvB/DREAM regulatory complexes > component ALY (2); Cell cycle organisation > cell cycle control > regulation > MuvB/DREAM regulatory complexes > component LIN52-like (1); Cell cycle organisation > cell cycle control > regulation > MuvB/DREAM regulatory complexes > component TCX5/6 (2); Cell cycle organisation > cell cycle control > regulation > MuvB/DREAM regulatory complexes > E2F-DP dimer (4)

Cell cycle organisation > cell cycle control > regulation > MuvB/DREAM regulatory complexes > component ALY (2):
LOC18032538, LOC18040444

Cell cycle organisation > cell cycle control > regulation > MuvB/DREAM regulatory complexes > component LIN52-like (1):
- LOC18035079 (uncharacterized LOC18035079)

Cell cycle organisation > cell cycle control > regulation > MuvB/DREAM regulatory complexes > component TCX5/6 (2):
LOC18055324, LOC18055963

Cell cycle organisation > cell cycle control > regulation > MuvB/DREAM regulatory complexes > E2F-DP dimer (4):
LOC18038605, LOC18038010, LOC18034924, LOC18043176
